A KEGG organism pathway
Organism: Desulfosceptrum tomskiensis Tu-874
The steps and any description are KEGG's general ones. This genome's genes are matched to them by orthology.
Only part of this genome's gene assignments is listed here.

[Reactions]
Phenylpyruvate <=> L-Phenylalanine. L-Phenylalanine + 2-Oxoglutarate <=> Phenylpyruvate + L-Glutamate (R00694, EC 2.6.1.9). Catalysed by histidinol-phosphate aminotransferase: hisC (ACPV0M_01785), hisC (ACPV0M_04295).

This pathway is Phenylalanine metabolism - Desulfosceptrum tomskiensis Tu-874.
KEGG pathway dtf00360
Class: Metabolism > Amino acid metabolism
